A KEGG organism pathway
Organism: Aerococcus urinae (Prokaryotes > Bacteria > Bacilli > Aerococcus)
Projected from a reference pathway through KEGG orthologs, so not all of it need apply to this organism.
Only part of this genome's gene assignments is listed here.

Reaction sequence 1:
(1) Tetrahydrofolate <=> 5,10-Methylenetetrahydrofolate. 5,10-Methylenetetrahydrofolate + Glycine + H2O <=> Tetrahydrofolate + L-Serine (R00945, EC 2.1.2.1). Catalysed by glycine hydroxymethyltransferase: glyA (AWM73_03670).
(2) 5,10-Methylenetetrahydrofolate <=> 5,10-Methenyltetrahydrofolate. 5,10-Methylenetetrahydrofolate + NADP+ <=> 5,10-Methenyltetrahydrofolate + NADPH (R01220, EC 1.5.1.5). Catalysed by methylenetetrahydrofolate dehydrogenase (NADP+) / methenyltetrahydrofolate cyclohydrolase: AWM73_05495.
(3) 5,10-Methenyltetrahydrofolate <=> 10-Formyltetrahydrofolate. 5,10-Methenyltetrahydrofolate + H2O <=> 10-Formyltetrahydrofolate + H+ (R01655, EC 3.5.4.9). Catalysed by methylenetetrahydrofolate dehydrogenase (NADP+) / methenyltetrahydrofolate cyclohydrolase: AWM73_05495.
(4) 10-Formyltetrahydrofolate <=> Tetrahydrofolate. Tetrahydrofolate + Formate + ATP <=> ADP + Orthophosphate + 10-Formyltetrahydrofolate (R00943, EC 6.3.4.3). Catalysed by formate--tetrahydrofolate ligase: AWM73_04285.

Further reactions:
  L-Methionine => S-Adenosyl-L-methionine. Orthophosphate + Diphosphate + S-Adenosyl-L-methionine <=> ATP + L-Methionine + H2O (R00177, EC 2.5.1.6). Catalysed by S-adenosylmethionine synthetase: AWM73_01795.
  5,10-Methylenetetrahydrofolate <=> Dihydrofolate. dUMP + 5,10-Methylenetetrahydrofolate <=> Dihydrofolate + dTMP (R02101, EC 2.1.1.45). Catalysed by thymidylate synthase: AWM73_04295.
  Dihydrofolate <=> Tetrahydrofolate. Tetrahydrofolate + NAD+ <=> Dihydrofolate + NADH + H+ (R00936, EC 1.5.1.3). Catalysed by dihydrofolate reductase: AWM73_04300.
  Dihydrofolate <=> Tetrahydrofolate. Tetrahydrofolate + NADP+ <=> Dihydrofolate + NADPH + H+ (R00939, EC 1.5.1.3). Catalysed by dihydrofolate reductase: AWM73_04300.
  5,10-Methylenetetrahydrofolate => 5-Methyltetrahydrofolate. 5-Methyltetrahydrofolate + NAD+ <=> 5,10-Methylenetetrahydrofolate + NADH + H+ (R07168, EC 1.5.1.54). Catalysed by methylenetetrahydrofolate reductase (NADH): AWM73_01230.
  Folinic acid => 5,10-Methenyltetrahydrofolate. ATP + Folinic acid + H+ <=> ADP + Orthophosphate + 5,10-Methenyltetrahydrofolate (R02301, EC 6.3.3.2). Catalysed by 5-formyltetrahydrofolate cyclo-ligase: AWM73_04570.
  5,10-Methenyltetrahydrofolate => Tetrahydrofolate. 5'-Phosphoribosylglycinamide + 5,10-Methenyltetrahydrofolate + H2O <=> 5'-Phosphoribosyl-N-formylglycinamide + Tetrahydrofolate (R04326, EC 2.1.2.2). Catalysed by phosphoribosylglycinamide formyltransferase 1: AWM73_05055.
  10-Formyltetrahydrofolate <=> Tetrahydrofolate. 10-Formyltetrahydrofolate + 5'-Phosphoribosylglycinamide <=> Tetrahydrofolate + 5'-Phosphoribosyl-N-formylglycinamide (R04325, EC 2.1.2.2). Catalysed by phosphoribosylglycinamide formyltransferase 1: AWM73_05055.
  10-Formyltetrahydrofolate <=> Tetrahydrofolate. 10-Formyltetrahydrofolate + 1-(5'-Phosphoribosyl)-5-amino-4-imidazolecarboxamide <=> Tetrahydrofolate + 1-(5'-Phosphoribosyl)-5-formamido-4-imidazolecarboxamide (R04560, EC 2.1.2.3). Catalysed by phosphoribosylaminoimidazolecarboxamide formyltransferase / IMP cyclohydrolase: purH (AWM73_05050).
  Folate => Tetrahydrofolate. Tetrahydrofolate + 2 NAD+ <=> Folate + 2 NADH + 2 H+ (R00937, EC 1.5.1.3). Catalysed by dihydrofolate reductase: AWM73_04300.
  Folate => Tetrahydrofolate. Tetrahydrofolate + 2 NADP+ <=> Folate + 2 NADPH + 2 H+ (R00940, EC 1.5.1.3). Catalysed by dihydrofolate reductase: AWM73_04300.
  Folate <=> Dihydrofolate. Dihydrofolate + NAD+ <=> Folate + NADH + H+ (R02235, EC 1.5.1.3). Catalysed by dihydrofolate reductase: AWM73_04300.
  Folate <=> Dihydrofolate. Dihydrofolate + NADP+ <=> Folate + NADPH + H+ (R02236, EC 1.5.1.3). Catalysed by dihydrofolate reductase: AWM73_04300.

Other genes on the map:
  AWM73_01945: dihydrolipoamide dehydrogenase [K00382; EC 1.8.1.4]
  AWM73_02335: hypothetical protein [K00382; EC 1.8.1.4]
  AWM73_08790: dihydrolipoamide dehydrogenase [K00382; EC 1.8.1.4]

Name of this pathway: One carbon pool by folate - Aerococcus urinae
KEGG pathway aun00670
Class: Metabolism > Metabolism of cofactors and vitamins

Modules complete in this genome:
  C1-unit interconversion, prokaryotes (M00140)
